Molybdopterin biosynthesis in Aromatoleum aromaticum EbN1

Genome GCF_000025965.1 (Betaproteobacteria); 12 of 12 orthologous groups present.

- ModA, ABC-type molybdate transport system, periplasmic component (COG0725): EBN1_RS07665 (WP_011237367.1, 255 aa)
- ModB, ABC-type molybdate transport system, permease component (COG4149): EBN1_RS07660 (WP_011237366.1, 224 aa)
- ModC, ABC-type molybdate transport system, ATPase component (COG4148): EBN1_RS07655 (WP_011237365.1, 377 aa)
- MoaA, GTP 3',8-cyclase MoaA (COG2896; EC 4.1.99.22): EBN1_RS15350 (WP_011238887.1, 359 aa)
- MoaC, Molybdenum cofactor biosynthesis enzyme MoaC (COG0315; EC 4.6.1.17): EBN1_RS20225 (WP_041647712.1, 171 aa)
- MoaE, Molybdopterin synthase catalytic subunit MoaE (COG0314; EC 2.8.1.12): EBN1_RS18890 (WP_011239587.1, 161 aa)
- MoaD, Molybdopterin synthase sulfur carrier subunit MoaD (COG1977; EC 2.8.1.12): EBN1_RS15135 (WP_011238843.1, 774 aa), EBN1_RS18895 (WP_011239588.1, 84 aa)
- MobA, Molybdopterin-guanine dinucleotide biosynthesis protein A (COG0746; EC 2.7.7.77): EBN1_RS08290 (WP_011237496.1, 195 aa)
- MobB, Molybdopterin-guanine dinucleotide biosynthesis adapter protein (COG1763): EBN1_RS08300 (WP_011237498.1, 175 aa), EBN1_RS18905 (WP_011239590.1, 165 aa)
- ThiF, Molybdopterin biosynthesis adenylyltransferase (COG0476; EC 2.7.7.80): EBN1_RS02855 (WP_011236403.1, 251 aa), EBN1_RS06930 (WP_197531854.1, 511 aa), EBN1_RS20700 (WP_011254879.1, 263 aa)
- MoeA, Molybdopterin Mo-transferase (COG0303; EC 2.10.1.1): EBN1_RS02950 (WP_011236421.1, 417 aa), EBN1_RS05855 (WP_011236999.1, 563 aa), EBN1_RS18900 (WP_011239589.1, 401 aa)
- MoaB, Molybdopterin adenylyltransferase MoaB/MogA (COG0521; EC 2.7.7.75): EBN1_RS02800 (WP_011236392.1, 196 aa)
